Organism: Propionibacterium freudenreichii sub freudenreichii 20271T, genome GCF_000940845.1 (Actinomycetota); 7 of 12 orthologous groups of one pathway present.

- ribA, GTP cyclohydrolase II (COG0807; EC 3.5.4.25): RM25_RS12025 (WP_013161981.1, 489 aa)
- RibD1, Diaminohydroxyphosphoribosylaminopyrimidine deaminase (COG0117; EC 3.5.4.26): RM25_RS09970 (WP_052809189.1, 414 aa)
- RibD2, 5-amino-6-(5-phosphoribosylamino)uracil reductase (COG1985; EC 1.1.1.193): RM25_RS09970 (WP_052809189.1, 414 aa)
- RibB, 3,4-dihydroxy-2-butanone 4-phosphate synthase (COG0108; EC 4.1.99.12): RM25_RS12025 (WP_013161981.1, 489 aa)
- RibE, 6,7-dimethyl-8-ribityllumazine synthase (COG0054; EC 2.5.1.78): RM25_RS09955 (WP_036943453.1, 155 aa)
- RibC, Riboflavin synthase (COG0307; EC 2.5.1.9): RM25_RS09965 (WP_013161982.1, 220 aa)
- RibF1, FAD synthase (COG0196; EC 2.7.7.2): RM25_RS06800 (WP_013161326.1, 325 aa)
Not found in this genome: gch3 (COG2429), ArfB (COG1402), RibCA (COG1731), RifK (COG1339), RibL (COG0615)

Pathway or system: Riboflavin/FAD biosynthesis.
